Pathway: Porphyrin metabolism - Acetobacter orientalis
KEGG pathway aot00860
Organism: Acetobacter orientalis (Prokaryotes > Bacteria > Alphaproteobacteria > Acetobacter)
Derived from the reference map by orthology, which does not show that the pathway is active here.
Class: Metabolism > Metabolism of cofactors and vitamins

Cobalamin biosynthesis, cobyrinate a,c-diamide => cobalamin (module M00122, complete in this genome)
Step 1: Cob(II)yrinate a,c diamide => Adenosyl cobyrinate a,c diamide. 2 ATP + 2 Cob(II)yrinate a,c diamide + [Reduced NADPH---hemoprotein reductase] <=> 2 Triphosphate + 2 Adenosyl cobyrinate a,c diamide + [Oxidized NADPH---hemoprotein reductase] (R12184, EC 2.5.1.17). Catalysed by cob(I)alamin adenosyltransferase: AcetOri_orf01621; cob(I)alamin adenosyltransferase: AcetOri_orf03956.
Step 2: Adenosyl cobyrinate a,c diamide => Adenosyl cobyrinate hexaamide. Adenosyl cobyrinate a,c diamide + 4 L-Glutamine + 4 ATP + 4 H2O <=> Adenosyl cobyrinate hexaamide + 4 L-Glutamate + 4 Orthophosphate + 4 ADP (R05225, EC 6.3.5.10). Catalysed by adenosylcobyric acid synthase: AcetOri_orf03957.
Step 3: Adenosyl cobyrinate hexaamide => Adenosyl cobinamide. ATP + Adenosyl cobyrinate hexaamide + (R)-1-Aminopropan-2-ol <=> ADP + Orthophosphate + Adenosyl cobinamide (R07302, EC 6.3.1.10). Catalysed by cobalamin biosynthesis protein CobC: AcetOri_orf03970; adenosylcobinamide-phosphate synthase: AcetOri_orf03972.
Step 4: Adenosyl cobinamide => Adenosyl cobinamide phosphate. Adenosyl cobinamide + ATP <=> Adenosyl cobinamide phosphate + ADP (R05221, EC 2.7.1.156). Catalysed by adenosylcobinamide kinase / adenosylcobinamide-phosphate guanylyltransferase: AcetOri_orf03989. Alternatively: Adenosyl cobinamide + GTP <=> Adenosyl cobinamide phosphate + GDP (R06558, EC 2.7.1.156). Catalysed by adenosylcobinamide kinase / adenosylcobinamide-phosphate guanylyltransferase: AcetOri_orf03989.
Alternative to steps 3-4: Adenosyl cobyrinate hexaamide => Adenosyl cobinamide phosphate. Adenosyl cobyrinate hexaamide + D-1-Aminopropan-2-ol O-phosphate + ATP <=> Adenosyl cobinamide phosphate + ADP + Orthophosphate (R06529, EC 6.3.1.10). Catalysed by cobalamin biosynthesis protein CobC: AcetOri_orf03970; adenosylcobinamide-phosphate synthase: AcetOri_orf03972.
Step 5: Adenosyl cobinamide phosphate => Adenosine-GDP-cobinamide. Adenosyl cobinamide phosphate + GTP <=> Adenosine-GDP-cobinamide + Diphosphate (R05222, EC 2.7.7.62). Catalysed by adenosylcobinamide kinase / adenosylcobinamide-phosphate guanylyltransferase: AcetOri_orf03989.
Step 6: New starting compound: Dimethylbenzimidazole => N1-(5-Phospho-alpha-D-ribosyl)-5,6-dimethylbenzimidazole. Nicotinate D-ribonucleotide + Dimethylbenzimidazole <=> Nicotinate + N1-(5-Phospho-alpha-D-ribosyl)-5,6-dimethylbenzimidazole + H+ (R04148, EC 2.4.2.21). Catalysed by nicotinate-nucleotide--dimethylbenzimidazole phosphoribosyltransferase: AcetOri_orf03986.
Step 7: N1-(5-Phospho-alpha-D-ribosyl)-5,6-dimethylbenzimidazole => alpha-Ribazole. N1-(5-Phospho-alpha-D-ribosyl)-5,6-dimethylbenzimidazole + H2O <=> alpha-Ribazole + Orthophosphate (R04594, EC 3.1.3.73). Catalysed by alpha-ribazole phosphatase: AcetOri_orf02824, AcetOri_orf03953.
Step 8: Adenosine-GDP-cobinamide + alpha-Ribazole => Cobamide coenzyme. Cobamide coenzyme + GMP <=> Adenosine-GDP-cobinamide + alpha-Ribazole (R05223, EC 2.7.8.26). Catalysed by adenosylcobinamide-GDP ribazoletransferase: AcetOri_orf03984.

Cobalamin biosynthesis, anaerobic, uroporphyrinogen III => sirohydrochlorin => cobyrinate a,c-diamide (module M00924, partly present)
Step 1: Uroporphyrinogen III => Precorrin 2. 2 S-Adenosyl-L-methionine + Uroporphyrinogen III <=> 2 S-Adenosyl-L-homocysteine + Precorrin 2 (R03194, EC 2.1.1.107). Catalysed by uroporphyrin-III C-methyltransferase / precorrin-2 dehydrogenase / sirohydrochlorin ferrochelatase: AcetOri_orf00763.
Step 2: Precorrin 2 => Sirohydrochlorin. Precorrin 2 + NAD+ <=> Sirohydrochlorin + NADH + H+ (R03947, EC 1.3.1.76). Catalysed by uroporphyrin-III C-methyltransferase / precorrin-2 dehydrogenase / sirohydrochlorin ferrochelatase: AcetOri_orf00763.
Step 3: Sirohydrochlorin => Cobalt-sirohydrochlorin. Reaction R05807. No gene is listed for this step.
Step 4: Cobalt-sirohydrochlorin => Cobalt-factor III. Cobalt-sirohydrochlorin + S-Adenosyl-L-methionine <=> Cobalt-factor III + S-Adenosyl-L-homocysteine (R05808, EC 2.1.1.151). Catalysed by precorrin-2/cobalt-factor-2 C20-methyltransferase: AcetOri_orf04578.
Step 5: Cobalt-factor III => Cobalt-precorrin 4. S-Adenosyl-L-methionine + Cobalt-factor III + Reduced acceptor <=> S-Adenosyl-L-homocysteine + Cobalt-precorrin 4 + Acceptor (R11580, EC 2.1.1.272). Catalysed by precorrin-3B C17-methyltransferase / cobalt-factor III methyltransferase: AcetOri_orf04581.
Step 6: Cobalt-precorrin 4 => Cobalt-precorrin 5A. Cobalt-precorrin 4 + S-Adenosyl-L-methionine <=> Cobalt-precorrin 5A + S-Adenosyl-L-homocysteine (R05810, EC 2.1.1.271). Catalysed by precorrin-4/cobalt-precorrin-4 C11-methyltransferase: AcetOri_orf04587.
Step 7: Cobalt-precorrin 5A => Cobalt-precorrin 5B. Cobalt-precorrin 5A + H2O <=> Cobalt-precorrin 5B + Acetaldehyde (R07772, EC 3.7.1.12). Catalysed by cobalt-precorrin 5A hydrolase: AcetOri_orf04585.
Step 8: Cobalt-precorrin 5B => Cobalt-precorrin 6. Cobalt-precorrin 5B + S-Adenosyl-L-methionine <=> Cobalt-precorrin 6 + S-Adenosyl-L-homocysteine (R07773, EC 2.1.1.195). Catalysed by cobalt-precorrin-5B (C1)-methyltransferase: AcetOri_orf04589.
Step 9: Cobalt-precorrin 6 => Cobalt-dihydro-precorrin 6. Cobalt-precorrin 6 + NADH + H+ <=> Cobalt-dihydro-precorrin 6 + NAD+ (R05812, EC 1.3.1.106). Catalysed by precorrin-6A/cobalt-precorrin-6A reductase: AcetOri_orf04582.
Step 10: Cobalt-dihydro-precorrin 6 => Cobalt-precorrin 7. Cobalt-dihydro-precorrin 6 + S-Adenosyl-L-methionine <=> Cobalt-precorrin 7 + S-Adenosyl-L-homocysteine + CO2 (R07774, EC 2.1.1.196). Catalysed by precorrin-6B C5,15-methyltransferase / cobalt-precorrin-6B C5,C15-methyltransferase: AcetOri_orf04583.
Step 11: Cobalt-precorrin 7 => Cobalt-precorrin 8. Cobalt-precorrin 7 + S-Adenosyl-L-methionine <=> Cobalt-precorrin 8 + S-Adenosyl-L-homocysteine (R07775, EC 2.1.1.289). Catalysed by precorrin-6B C5,15-methyltransferase / cobalt-precorrin-6B C5,C15-methyltransferase: AcetOri_orf04583.
Step 12: Cobalt-precorrin 8 <=> Cobyrinate (R05814, EC 5.4.99.60). Catalysed by precorrin-8X/cobalt-precorrin-8 methylmutase: AcetOri_orf04577.
Step 13: Cobyrinate => Cob(II)yrinate a,c diamide. Cobyrinate + 2 L-Glutamine + 2 ATP + 2 H2O <=> Cob(II)yrinate a,c diamide + 2 L-Glutamate + 2 ADP + 2 Orthophosphate (R05815, EC 6.3.5.11). Catalysed by cobyrinic acid a,c-diamide synthase: AcetOri_orf03949.

Cobalamin biosynthesis, aerobic, uroporphyrinogen III => precorrin 2 => cobyrinate a,c-diamide (module M00925, partly present)
Step 1: Uroporphyrinogen III => Precorrin 2. Reaction R03194 (AcetOri_orf00763), as in step 1 of module M00924.
Step 2: Precorrin 2 => Precorrin 3A. S-Adenosyl-L-methionine + Precorrin 2 <=> S-Adenosyl-L-homocysteine + Precorrin 3A + H+ (R03948, EC 2.1.1.130). Catalysed by precorrin-2/cobalt-factor-2 C20-methyltransferase: AcetOri_orf04578.
Step 3: Precorrin 3A => Precorrin 3B. Precorrin 3A + Oxygen + NADH + H+ <=> Precorrin 3B + NAD+ + H2O (R05217, EC 1.14.13.83). Catalysed by precorrin-3B synthase: AcetOri_orf04576.
Step 4: Precorrin 3B => Precorrin 4. S-Adenosyl-L-methionine + Precorrin 3B <=> S-Adenosyl-L-homocysteine + Precorrin 4 (R05180, EC 2.1.1.131). Catalysed by precorrin-3B C17-methyltransferase / cobalt-factor III methyltransferase: AcetOri_orf04581.
Step 5: Precorrin 4 => Precorrin 5. S-Adenosyl-L-methionine + Precorrin 4 <=> S-Adenosyl-L-homocysteine + Precorrin 5 (R05181, EC 2.1.1.133). Catalysed by precorrin-4/cobalt-precorrin-4 C11-methyltransferase: AcetOri_orf04587.
Step 6: Precorrin 5 => Precorrin 6X. Reaction R05219. No gene is listed for this step.
Step 7: Precorrin 6X => Precorrin 6Y. Precorrin 6Y + NADP+ <=> Precorrin 6X + NADPH + H+ (R05150, EC 1.3.1.54). Catalysed by precorrin-6A/cobalt-precorrin-6A reductase: AcetOri_orf04582.
Step 8: Precorrin 6Y => Precorrin 8X. 2 S-Adenosyl-L-methionine + Precorrin 6Y <=> 2 S-Adenosyl-L-homocysteine + Precorrin 8X + CO2 (R05149, EC 2.1.1.132). Catalysed by precorrin-6B C5,15-methyltransferase / cobalt-precorrin-6B C5,C15-methyltransferase: AcetOri_orf04583.
Step 9: Precorrin 8X <=> Hydrogenobyrinate (R05177, EC 5.4.99.61). Catalysed by precorrin-8X/cobalt-precorrin-8 methylmutase: AcetOri_orf04577.
Step 10: Hydrogenobyrinate => Hydrogenobyrinate a,c diamide. Hydrogenobyrinate + 2 L-Glutamine + 2 ATP + 2 H2O <=> Hydrogenobyrinate a,c diamide + 2 Orthophosphate + 2 L-Glutamate + 2 ADP (R05224, EC 6.3.5.9). Catalysed by cobyrinic acid a,c-diamide synthase: AcetOri_orf03949.
Step 11: Hydrogenobyrinate a,c diamide => Cob(II)yrinate a,c diamide. Hydrogenobyrinate a,c diamide + Cobalt ion + ATP + H2O <=> Cob(II)yrinate a,c diamide + Orthophosphate + ADP + H+ (R05227, EC 6.6.1.2). Catalysed by cobaltochelatase CobN: AcetOri_orf03945, AcetOri_orf03947; cobaltochelatase CobS: AcetOri_orf00278; cobaltochelatase CobT: AcetOri_orf00276.

Heme biosynthesis, plants and bacteria, glutamate => heme (module M00121, partly present)
Step 1: L-Glutamate => L-Glutamyl-tRNA(Glu). tRNA(Glu) + L-Glutamate + ATP <=> L-Glutamyl-tRNA(Glu) + Diphosphate + AMP (R05578, EC 6.1.1.17). Catalysed by glutamyl-tRNA synthetase: AcetOri_orf01523, AcetOri_orf04655.
Step 2: L-Glutamyl-tRNA(Glu) => (S)-4-Amino-5-oxopentanoate. Reaction R04109. No gene is listed for this step.
Step 3: (S)-4-Amino-5-oxopentanoate => 5-Aminolevulinate. Reaction R02272. No gene is listed for this step.
Step 4: 5-Aminolevulinate => Porphobilinogen. 2 5-Aminolevulinate <=> Porphobilinogen + 2 H2O (R00036, EC 4.2.1.24). Catalysed by porphobilinogen synthase: AcetOri_orf04620.
Step 5: Porphobilinogen => Hydroxymethylbilane. 4 Porphobilinogen + H2O <=> Hydroxymethylbilane + 4 Ammonia (R00084, EC 2.5.1.61). Catalysed by hydroxymethylbilane synthase: AcetOri_orf01428.
Step 6: Hydroxymethylbilane => Uroporphyrinogen III. Hydroxymethylbilane <=> Uroporphyrinogen III + H2O (R03165, EC 4.2.1.75). Catalysed by uroporphyrinogen-III synthase: AcetOri_orf01425.
Step 7: Uroporphyrinogen III => Coproporphyrinogen III. Uroporphyrinogen III <=> Coproporphyrinogen III + 4 CO2 (R03197, EC 4.1.1.37). Catalysed by uroporphyrinogen decarboxylase: AcetOri_orf03027.
Step 8: Coproporphyrinogen III => Protoporphyrinogen IX. Coproporphyrinogen III + Oxygen <=> Protoporphyrinogen IX + 2 CO2 + 2 H2O (R03220, EC 1.3.3.3). Catalysed by coproporphyrinogen III oxidase: AcetOri_orf01410. Alternatively: Coproporphyrinogen III + 2 S-Adenosyl-L-methionine <=> Protoporphyrinogen IX + 2 CO2 + 2 L-Methionine + 2 5'-Deoxyadenosine (R06895, EC 1.3.98.3). Catalysed by oxygen-independent coproporphyrinogen III oxidase: AcetOri_orf02774, AcetOri_orf02776.
Step 9: Protoporphyrinogen IX => Protoporphyrin. Protoporphyrinogen IX + 3 Acceptor <=> Protoporphyrin + 3 Reduced acceptor (R12605, EC 1.3.99.-). Catalysed by protoporphyrinogen IX oxidase: AcetOri_orf03025.
Step 10: Protoporphyrin => Heme. Protoporphyrin + Fe2+ <=> Heme + 2 H+ (R00310, EC 4.98.1.1). Catalysed by protoporphyrin/coproporphyrin ferrochelatase: AcetOri_orf03372.

Further reactions
Coproporphyrin III => Fe-coproporphyrin III. Fe-coproporphyrin III + 2 H+ <=> Coproporphyrin III + Fe2+ (R11329, EC 4.99.1.9). Catalysed by protoporphyrin/coproporphyrin ferrochelatase: AcetOri_orf03372.
Glycine => 5-Aminolevulinate. Succinyl-CoA + Glycine <=> 5-Aminolevulinate + CoA + CO2 (R00830, EC 2.3.1.37). Catalysed by 5-aminolevulinate synthase: AcetOri_orf03092.
Sirohydrochlorin => Siroheme. Siroheme + 2 H+ <=> Fe2+ + Sirohydrochlorin (R02864, EC 4.99.1.4). Catalysed by uroporphyrin-III C-methyltransferase / precorrin-2 dehydrogenase / sirohydrochlorin ferrochelatase: AcetOri_orf00763.
Cob(I)yrinate a,c diamide => Adenosyl cobyrinate a,c diamide. Cob(I)yrinate a,c diamide + ATP <=> Adenosyl cobyrinate a,c diamide + Triphosphate (R05220, EC 2.5.1.17). Catalysed by cob(I)alamin adenosyltransferase: AcetOri_orf01621; cob(I)alamin adenosyltransferase: AcetOri_orf03956.
Uroporphyrinogen I => Coproporphyrinogen I. Uroporphyrinogen I <=> Coproporphyrinogen I + 4 CO2 (R04972, EC 4.1.1.37). Catalysed by uroporphyrinogen decarboxylase: AcetOri_orf03027.
Fe2+ => Fe3+. Oxygen + 4 Fe2+ + 4 H+ <=> 4 Fe3+ + 2 H2O (R00078, EC 1.16.3.1). Catalysed by bacterioferritin: AcetOri_orf01893, AcetOri_orf02747.
Heme => Heme O. Heme + H2O + trans,trans-Farnesyl diphosphate <=> Heme O + Diphosphate (R07411, EC 2.5.1.141). Catalysed by heme o synthase: AcetOri_orf01092.
Cob(I)alamin => Cobamide coenzyme. ATP + Cob(I)alamin <=> Triphosphate + Cobamide coenzyme (R01492, EC 2.5.1.17). Catalysed by cob(I)alamin adenosyltransferase: AcetOri_orf01621; cob(I)alamin adenosyltransferase: AcetOri_orf03956.
Cobinamide => Adenosyl cobinamide. ATP + Cobinamide <=> Triphosphate + Adenosyl cobinamide (R07268, EC 2.5.1.17). Catalysed by cob(I)alamin adenosyltransferase: AcetOri_orf01621; cob(I)alamin adenosyltransferase: AcetOri_orf03956.

Other genes on the map
AcetOri_orf03200: heme

Modules complete in this genome
Cobalamin biosynthesis, cobyrinate a,c-diamide => cobalamin (M00122)
